L-methionine biosynthesis via salvage pathway in Methylobacterium oryzihabitans

Class: Amino-acid biosynthesis. Proteins placed by automatic annotation (unreviewed entries).

Sub-pathway: S-methyl-5-thio-alpha-D-ribose 1-phosphate from S-methyl-5'-thioadenosine (phosphorylase route)
Step 1 of 1: S-methyl-5'-thioadenosine phosphorylase (EC 2.4.2.28). Genes: mtnP (EOE48_27400, A0A437NR98)
  S-methyl-5'-thioadenosine + phosphate = 5-(methylsulfanyl)-alpha-D-ribose 1-phosphate + adenine [RHEA:11852]

Sub-pathway: L-methionine from S-methyl-5-thio-alpha-D-ribose 1-phosphate
Step 1 of 6: S-methyl-5-thioribose-1-phosphate isomerase (EC 5.3.1.23). Genes: mtnA (EOE48_01965, A0A437PHZ0)
  5-(methylsulfanyl)-alpha-D-ribose 1-phosphate = 5-(methylsulfanyl)-D-ribulose 1-phosphate [RHEA:19989]
  5-deoxy-alpha-D-ribose 1-phosphate = 5-deoxy-D-ribulose 1-phosphate [RHEA:61296]
